# Leclercia adecarboxylata E1

Carbohydrate-active enzymes of this genome, by CAZy family (locus or protein name [GenBank protein]).
Taxonomy ID: 83655
Lineage: cellular organisms; Bacteria; Pseudomonadati; Pseudomonadota; Gammaproteobacteria; Enterobacterales; Enterobacteriaceae; Leclercia
Glycoside Hydrolases (GH) in 65 proteins; GlycosylTransferases (GT) in 51 proteins; Polysaccharide Lyases (PL) in 4 proteins; Carbohydrate Esterases (CE) in 4 proteins; Auxiliary Activitys (AA) in 1 proteins; Carbohydrate-Binding Modules (CBM) in 14 proteins

GH1
  FR773_00225 [QFH63242.1]
  FR773_18410 [QFH66552.1]
  FR773_16210 [QFH66164.1]
  FR773_14925 (AscB) [QFH65927.1]
  FR773_17685 [QFH66417.1]
  FR773_18120 [QFH66498.1]
GH1+GT4
  FR773_10655 [QFH65165.1]
GH2
  FR773_04935 [QFH64111.1]
  FR773_11810 [QFH65373.1]
  FR773_24400 [QFH67797.1]
  FR773_25160 [QFH67942.1]
GH3
  FR773_08370 (NagZ) [QFH64743.1]
  FR773_14880 (BglX) [QFH65919.1]
GH4
  FR773_08825 [QFH64828.1]
  FR773_16375 [QFH66194.1]
GH8
  FR773_19325 [QFH66711.1]
GH13
  FR773_00680 [QFH63328.1]
  FR773_02190 (TreC) [QFH63603.1]
  FR773_13955 (AmyA) [QFH65759.1]
  FR773_12115 [QFH65430.1]
  FR773_10705 (TreY) [QFH65175.1]
  FR773_25590 [QFH68010.1]
GH15
  FR773_11620 [QFH65338.1]
GH18+CBM5+CBM5
  FR773_07050 [QFH64493.1]
GH20
  FR773_02210 [QFH63607.1]
GH23
  FR773_03045 (SltY) [QFH63758.1]
  FR773_18650 (MltC) [QFH67478.1]
  FR773_07055 (IagB) [QFH64494.1]
  FR773_16510 (MltF) [QFH66221.1]
  FR773_12975 (EmtA) [QFH65584.1]
GH23+CBM50+CBM50
  FR773_04045 (MltD) [QFH63943.1]
GH31
  FR773_00335 (YicI) [QFH63262.1]
  FR773_22370 [QFH67263.1]
GH32
  FR773_25195 [QFH67948.1]
GH33
  FR773_10430 [QFH65122.1]
GH36
  FR773_22220 [QFH67241.1]
GH37
  FR773_21360 (TreF) [QFH67089.1]
GH38
  FR773_06075 (MngB) [QFH64315.1]
GH42
  FR773_12775 [QFH65549.1]
GH43
  FR773_03580 [QFH63858.1]
GH43+CBM91
  FR773_07570 [QFH64595.1]
  FR773_02265 [QFH63618.1]
GH65
  FR773_12080 [QFH65423.1]
GH73
  FR773_00685 [QFH63329.1]
  FR773_08235 (FlgJ) [QFH64717.1]
GH77
  FR773_20925 (MalQ) [QFH67008.1]
GH78
  FR773_04390 [QFH64004.1]
GH88
  FR773_19090 [QFH66668.1]
GH102
  FR773_17990 (MltA) [QFH66475.1]
GH103
  FR773_17630 (MltB) [QFH66408.1]
GH105
  FR773_13415 [QFH65666.1]
GH108
  FR773_10105 [QFH65061.1]
GH127
  FR773_00655 [QFH67332.1]
GH154
  FR773_19100 [QFH66670.1]
GH186
  FR773_08075 (MdoG) [QFH64686.1]
  FR773_11365 [QFH65295.1]
GHnc
  FR773_23990 [QFH67724.1]
  FR773_26415 (fragment) [QFH68239.1]
  FR773_08320 (YceG) [QFH64734.1]
GT1
  FR773_17850 [QFH66449.1]
GT2
  FR773_01550 [QFH63486.1]
  FR773_14430 (WcaE) [QFH65837.1]
  FR773_00520 [QFH63298.1]
  FR773_14450 (WcaA) [QFH65840.1]
  FR773_21235 [QFH67064.1]
  FR773_13725 [QFH65722.1]
  FR773_08080 (MdoH) [QFH64687.1]
  FR773_19345 (BcsA) [QFH66714.1]
  FR773_02715 [QFH63696.1]
  FR773_14340 [QFH67444.1]
  FR773_00470 [QFH63288.1]
  FR773_09770 [QFH65004.1]
  FR773_00450 [QFH63284.1]
  FR773_14335 [QFH65821.1]
  FR773_11780 [QFH65367.1]
GT2+GT2
  FR773_02740 [QFH63701.1]
GT4
  FR773_00485 [QFH63291.1]
  FR773_14405 (WcaI) [QFH65833.1]
  FR773_00480 [QFH63290.1]
  FR773_14375 (WcaL) [QFH65828.1]
  FR773_14330 [QFH65820.1]
  FR773_14325 [QFH65819.1]
  FR773_01555 [QFH63487.1]
  FR773_01560 [QFH63488.1]
GT5
  FR773_20975 (GlgA) [QFH67496.1]
GT9
  FR773_00495 (RfaC) [QFH63293.1]
  FR773_00490 (RfaQ) [QFH63292.1]
  FR773_00500 (RfaF) [QFH63294.1]
GT19
  FR773_03895 (LpxB) [QFH63919.1]
GT20
  FR773_13540 (OtsA) [QFH65689.1]
GT26
  FR773_21705 (RffM) [QFH67148.1]
GT28
  FR773_03480 (MurG) [QFH63841.1]
GT30
  FR773_00455 [QFH63285.1]
GT35
  FR773_20970 [QFH67016.1]
  FR773_20930 (MalP) [QFH67009.1]
GT41
  FR773_13930 [QFH65754.1]
GT51
  FR773_20830 (MrcA) [QFH66991.1]
  FR773_16360 (PbpC) [QFH67459.1]
  FR773_19955 (MtgA) [QFH66831.1]
  FR773_03740 (MrcB) [QFH63888.1]
GT56
  FR773_21715 [QFH67150.1]
GT107+GT107
  FR773_02685 [QFH63690.1]
GT119
  FR773_03475 (FtsW) [QFH63840.1]
  FR773_05715 (MrdB) [QFH64259.1]
GT120
  FR773_21710 (WzyE) [QFH67149.1]
GT131
  FR773_13980 [QFH65762.1]
GTnc
  FR773_02720 [QFH63697.1]
  FR773_14440 (WcaC) [QFH65839.1]
  FR773_02710 [QFH63695.1]
PL5
  FR773_10725 (fragment) [QFH67407.1]
PL9
  FR773_22620 [QFH67306.1]
PL22
  FR773_18200 [QFH66514.1]
  FR773_18180 [QFH66510.1]
CE4+GH153
  FR773_09765 (PgaB) [QFH65003.1]
CE8
  FR773_06255 [QFH64342.1]
CE9
  FR773_05875 (NagA) [QFH64282.1]
CE11
  FR773_03510 (LpxC) [QFH63847.1]
AA10+CBM73
  FR773_02215 (GbpA) [QFH63608.1]
CBM34+GH13
  FR773_04630 (MalZ) [QFH64052.1]
CBM48+GH13
  FR773_10700 (GlgX) [QFH65174.1]
  FR773_20990 (GlgB) [QFH67019.1]
  FR773_10710 (TreZ) [QFH65176.1]
  FR773_20985 (GlgX) [QFH67018.1]
CBM50
  FR773_13325 (MepM) [QFH65649.1]
  FR773_17735 (NlpD) [QFH66427.1]
  FR773_19080 (LysM) [QFH66666.1]
  FR773_18340 [QFH66539.1]